Cell wall organisation > cutin and suberin > cutin polyester biosynthesis > lysophospholipase (BDG)
Oryza sativa Kitaake, MapMan bin assignment (PLAZA 5.0)

Identifier: 21.9.5.1
Parent bin: Cell wall organisation > cutin and suberin > cutin polyester biosynthesis

Genes assigned to this bin (3):
- OsKitaake10g170800
- OsKitaake07g277700
- OsKitaake06g021400
